Regulon: LOC107434526 targets
Species: Ziziphus jujuba
Database: PlantRegMap
Product: transcription factor bHLH80
Method: promoter scan with the factor's binding motif, no further support

Genes with the motif in their promoter (749):
LOC107403254, LOC107403270, LOC107403286, LOC107403295, LOC107403421, LOC107403443, LOC107403449, LOC107403479, LOC107403523, LOC107403557, LOC107403563, LOC107403589, LOC107403599, LOC107403608, LOC107403609, LOC107403636, LOC107403684, LOC107403791, LOC107403802, LOC107403817, LOC107403836, LOC107403946, LOC107404110, LOC107404148, LOC107404152,
LOC107404184, LOC107404196, LOC107404212, LOC107404263, LOC107404269, LOC107404273, LOC107404276, LOC107404284, LOC107404322, LOC107404367, LOC107404370, LOC107404371, LOC107404452, LOC107404511, LOC107404567, LOC107404597, LOC107404602, LOC107404613, LOC107404629, LOC107404668, LOC107404674, LOC107404682, LOC107404689, LOC107404738, LOC107404824,
LOC107404843, LOC107404845, LOC107404863, LOC107404916, LOC107404920, LOC107404944, LOC107404958, LOC107404961, LOC107404963, LOC107405050, LOC107405065, LOC107405198, LOC107405227, LOC107405238, LOC107405269, LOC107405272, LOC107405279, LOC107405303, LOC107405432, LOC107405515, LOC107405516, LOC107405536, LOC107405546, LOC107405565, LOC107405662,
LOC107405762, LOC107405767, LOC107405799, LOC107405832, LOC107405887, LOC107405963, LOC107406083, LOC107406126, LOC107406238, LOC107406244, LOC107406245, LOC107406317, LOC107406392, LOC107406434, LOC107406746, LOC107406769, LOC107406982, LOC107407184, LOC107407243, LOC107407249, LOC107407251, LOC107407339, LOC107407370, LOC107407381, LOC107407390,
LOC107407467, LOC107407663, LOC107407664, LOC107407678, LOC107407679, LOC107407826, LOC107407933, LOC107407946, LOC107407979, LOC107408003, LOC107408040, LOC107408088, LOC107408103, LOC107408188, LOC107408189, LOC107408203, LOC107408212, LOC107408224, LOC107408263, LOC107408274, LOC107408284, LOC107408393, LOC107408428, LOC107408439, LOC107408552,
LOC107408614, LOC107408705, LOC107408789, LOC107408803, LOC107408822, LOC107408930, LOC107408947, LOC107408951, LOC107409018, LOC107409106, LOC107409128, LOC107409150, LOC107409172, LOC107409218, LOC107409231, LOC107409304, LOC107409311, LOC107409329, LOC107409369, LOC107409400, LOC107409482, LOC107409563, LOC107409588, LOC107409599, LOC107409615,
LOC107409673, LOC107409714, LOC107409790, LOC107409795, LOC107409803, LOC107409817, LOC107409924, LOC107410155, LOC107410240, LOC107410269, LOC107410316, LOC107410342, LOC107410380, LOC107410428, LOC107410490, LOC107410512, LOC107410526, LOC107410618, LOC107410632, LOC107410780, LOC107410891, LOC107410930, LOC107410954, LOC107410967, LOC107411001,
LOC107411017, LOC107411031, LOC107411054, LOC107411157, LOC107411186, LOC107411234, LOC107411247, LOC107411251, LOC107411261, LOC107411273, LOC107411300, LOC107411374, LOC107411380, LOC107411392, LOC107411415, LOC107411429, LOC107411452, LOC107411490, LOC107411510, LOC107411562, LOC107411671, LOC107411718, LOC107411885, LOC107411889, LOC107412044,
LOC107412186, LOC107412206, LOC107412238, LOC107412291, LOC107412367, LOC107412375, LOC107412459, LOC107412494, LOC107412513, LOC107412524, LOC107412537, LOC107412600, LOC107412612, LOC107412695, LOC107412702, LOC107412793, LOC107412834, LOC107412836, LOC107412899, LOC107412910, LOC107412954, LOC107412998, LOC107413002, LOC107413071, LOC107413118,
LOC107413119, LOC107413345, LOC107413406, LOC107413410, LOC107413450, LOC107413494, LOC107413509, LOC107413614, LOC107413637, LOC107413658, LOC107413709, LOC107413723, LOC107413738, LOC107413825, LOC107413834, LOC107413846, LOC107413944, LOC107414023, LOC107414095, LOC107414152, LOC107414259, LOC107414263, LOC107414281, LOC107414375, LOC107414376,
LOC107414430, LOC107414591, LOC107414624, LOC107414726, LOC107414743, LOC107414837, LOC107414874, LOC107414922, LOC107414952, LOC107415063, LOC107415091, LOC107415241, LOC107415295, LOC107415317, LOC107415322, LOC107415325, LOC107415351, LOC107415374, LOC107415416, LOC107415436, LOC107415520, LOC107415554, LOC107415688, LOC107415693, LOC107415714,
LOC107415779, LOC107415795, LOC107415828, LOC107415834, LOC107415840, LOC107415863, LOC107415907, LOC107415916, LOC107415945, LOC107416009, LOC107416017, LOC107416082, LOC107416094, LOC107416115, LOC107416136, LOC107416189, LOC107416252, LOC107416263, LOC107416264, LOC107416302, LOC107416360, LOC107416372, LOC107416385, LOC107416474, LOC107416500,
LOC107416510, LOC107416525, LOC107416592, LOC107416649, LOC107416710, LOC107416740, LOC107416789, LOC107416814, LOC107416947, LOC107416964, LOC107416975, LOC107417000, LOC107417047, LOC107417060, LOC107417164, LOC107417323, LOC107417344, LOC107417347, LOC107417372, LOC107417417, LOC107417423, LOC107417532, LOC107417791, LOC107417811, LOC107417825,
LOC107417826, LOC107417917, LOC107417968, LOC107418054, LOC107418057, LOC107418058, LOC107418068, LOC107418078, LOC107418097, LOC107418124, LOC107418137, LOC107418173, LOC107418254, LOC107418284, LOC107418293, LOC107418334, LOC107418378, LOC107418415, LOC107418439, LOC107418476, LOC107418502, LOC107418574, LOC107418650, LOC107418670, LOC107418683,
LOC107418699, LOC107418705, LOC107418722, LOC107418786, LOC107418896, LOC107419003, LOC107419062, LOC107419144, LOC107419172, LOC107419239, LOC107419309, LOC107419371, LOC107419380, LOC107419431, LOC107419447, LOC107419542, LOC107419559, LOC107419564, LOC107419574, LOC107419615, LOC107419620, LOC107419716, LOC107419718, LOC107419758, LOC107419777,
LOC107419800, LOC107419837, LOC107419946, LOC107419960, LOC107420007, LOC107420020, LOC107420048, LOC107420057, LOC107420103, LOC107420126, LOC107420177, LOC107420179, LOC107420276, LOC107420318, LOC107420355, LOC107420391, LOC107420407, LOC107420437, LOC107420476, LOC107420499, LOC107420513, LOC107420530, LOC107420556, LOC107420696, LOC107420767,
LOC107420853, LOC107420858, LOC107420901, LOC107420902, LOC107420947, LOC107421065, LOC107421102, LOC107421132, LOC107421178, LOC107421276, LOC107421562, LOC107421575, LOC107421582, LOC107421607, LOC107421658, LOC107421667, LOC107421681, LOC107421776, LOC107421831, LOC107421838, LOC107421922, LOC107421932, LOC107421999, LOC107422103, LOC107422139,
LOC107422188, LOC107422211, LOC107422337, LOC107422386, LOC107422405, LOC107422406, LOC107422447, LOC107422471, LOC107422476, LOC107422558, LOC107422561, LOC107422643, LOC107422651, LOC107422770, LOC107422822, LOC107422876, LOC107422887, LOC107422904, LOC107422911, LOC107422938, LOC107423016, LOC107423019, LOC107423097, LOC107423112, LOC107423129,
LOC107423198, LOC107423312, LOC107423324, LOC107423386, LOC107423416, LOC107423447, LOC107423526, LOC107423642, LOC107423688, LOC107423775, LOC107423804, LOC107423887, LOC107423961, LOC107423969, LOC107424026, LOC107424048, LOC107424073, LOC107424228, LOC107424246, LOC107424295, LOC107424329, LOC107424358, LOC107424360, LOC107424361, LOC107424406,
LOC107424436, LOC107424495, LOC107424525, LOC107424541, LOC107424549, LOC107424590, LOC107424592, LOC107424607, LOC107424628, LOC107424672, LOC107424724, LOC107424759, LOC107424830, LOC107424870, LOC107424927, LOC107424954, LOC107424961, LOC107424996, LOC107425011, LOC107425015, LOC107425153, LOC107425292, LOC107425325, LOC107425370, LOC107425392,
LOC107425430, LOC107425434, LOC107425507, LOC107425531, LOC107425566, LOC107425592, LOC107425643, LOC107425673, LOC107425815, LOC107425865, LOC107425903, LOC107425944, LOC107425950, LOC107425997, LOC107426079, LOC107426080, LOC107426129, LOC107426205, LOC107426253, LOC107426259, LOC107426339, LOC107426345, LOC107426348, LOC107426366, LOC107426375,
LOC107426379, LOC107426427, LOC107426475, LOC107426476, LOC107426614, LOC107426707, LOC107426738, LOC107426858, LOC107426869, LOC107427049, LOC107427165, LOC107427206, LOC107427225, LOC107427307, LOC107427370, LOC107427374, LOC107427402, LOC107427412, LOC107427574, LOC107427584, LOC107427609, LOC107427656, LOC107427893, LOC107427935, LOC107427949,
LOC107427962, LOC107427968, LOC107428050, LOC107428063, LOC107428081, LOC107428125, LOC107428160, LOC107428161, LOC107428162, LOC107428165, LOC107428277, LOC107428305, LOC107428338, LOC107428423, LOC107428556, LOC107428593, LOC107428601, LOC107428606, LOC107428698, LOC107428703, LOC107428714, LOC107428726, LOC107428813, LOC107428833, LOC107428951,
LOC107428960, LOC107428993, LOC107429355, LOC107429367, LOC107429416, LOC107429418, LOC107429448, LOC107429477, LOC107429511, LOC107429578, LOC107429586, LOC107429652, LOC107429656, LOC107429666, LOC107429719, LOC107429741, LOC107429774, LOC107429809, LOC107429874, LOC107429884, LOC107429909, LOC107429935, LOC107429964, LOC107429967, LOC107430009,
LOC107430038, LOC107430053, LOC107430100, LOC107430149, LOC107430180, LOC107430186, LOC107430244, LOC107430338, LOC107430357, LOC107430380, LOC107430402, LOC107430421, LOC107430437, LOC107430440, LOC107430443, LOC107430451, LOC107430595, LOC107430611, LOC107430667, LOC107430678, LOC107430684, LOC107430772, LOC107430821, LOC107430845, LOC107430887,
LOC107430908, LOC107430916, LOC107430922, LOC107430968, LOC107430979, LOC107431030, LOC107431055, LOC107431105, LOC107431144, LOC107431146, LOC107431147, LOC107431149, LOC107431175, LOC107431211, LOC107431233, LOC107431235, LOC107431240, LOC107431248, LOC107431384, LOC107431440, LOC107431510, LOC107431603, LOC107431650, LOC107431690, LOC107431758,
LOC107431764, LOC107431824, LOC107431968, LOC107432032, LOC107432075, LOC107432085, LOC107432086, LOC107432116, LOC107432118, LOC107432168, LOC107432198, LOC107432223, LOC107432233, LOC107432248, LOC107432264, LOC107432311, LOC107432316, LOC107432361, LOC107432362, LOC107432462, LOC107432561, LOC107432595, LOC107432604, LOC107432719, LOC107432796,
LOC107432876, LOC107432904, LOC107432995, LOC107433012, LOC107433086, LOC107433199, LOC107433283, LOC107433298, LOC107433313, LOC107433339, LOC107433375, LOC107433468, LOC107433527, LOC107433624, LOC107433674, LOC107433688, LOC107433689, LOC107433704, LOC107433750, LOC107433753, LOC107433809, LOC107433899, LOC107433900, LOC107433950, LOC107434011,
LOC107434019, LOC107434133, LOC107434255, LOC107434288, LOC107434295, LOC107434297, LOC107434317, LOC107434375, LOC107434404, LOC107434475, LOC107434476, LOC107434499, LOC107434563, LOC107434591, LOC107434652, LOC107434656, LOC107434702, LOC107434736, LOC107434815, LOC107434842, LOC107434857, LOC107434875, LOC107434891, LOC107435193, LOC107435194,
LOC107435303, LOC107435365, LOC107435399, LOC107435429, LOC107435458, LOC107435460, LOC107435517, LOC107435557, LOC107435695, LOC107435814, LOC107435817, LOC107435858, LOC107435905, LOC107435906, LOC107435912, LOC107435920, LOC107435975, LOC107435985, TRNAA-CGC, TRNAD-GUC, TRNAI-AAU, TRNAR-CCG, TRNAT-UGU, TRNAY-GUA
